Phaseic acid biosynthesis

Organism: Vigna radiata
Source: Plant Reactome R-VRA-1119609; GO: phaseic acid biosynthetic process (GO:0010379)

Inferred computationally, by protein orthology, from the curated rice pathway; names of forms and residue numbers follow that pathway's proteins.

Part of: Secondary metabolism

Steps:

1. (+)-abscisic acid 8'-hydroxylase
Inputs: ABA + NADPH + H+ + O2
Outputs: 8'-hydroxyabscisate + NADP+ + H2O
Takes place in: cytosol
Catalyst: Homologues of cytochrome P450 (LOC_OS02G47470.1), (+)-abscisic acid 8'-hydroxylase activity (EC 1.14.14.137)
Where:
  ABA = (+)-abscisate
  Homologues of cytochrome P450 (LOC_OS02G47470.1) = any of LOC106755472, LOC106767139, LOC106777777

Participating genes (3): LOC106755472, LOC106767139, LOC106777777